Lipid metabolism > glycerolipid biosynthesis > phosphatidylglycerol > CDP-diacylglycerol synthase
Beta vulgaris, MapMan bin assignment (PLAZA 5.0)

Identifier: 5.2.7.1
Parent bin: Lipid metabolism > glycerolipid biosynthesis > phosphatidylglycerol

Genes assigned to this bin (9):
EL10Ac2g03273, EL10Ac3g06199, EL10Ac4g07683, EL10Ac4g07691, EL10Ac4g08525, EL10Ac5g11190, EL10Ac7g17627, EL10Ac8g19511, EL10Ac9g21959
